# Phytohormone action > abscisic acid > biosynthesis > neoxanthin synthase (ABA4)

Organism: Hordeum vulgare
Source: MapMan bin assignment (PLAZA 5.0)

Genes assigned to this bin (4):
- Horvu_MOREX_2H01G550400
- Horvu_MOREX_3H01G027100
- Horvu_MOREX_4H01G337000
- Horvu_MOREX_5H01G201400

Identifier: 11.1.1.2
Parent bin: Phytohormone action > abscisic acid > biosynthesis
